A KEGG organism pathway
Organism: Kaistella antarctica (Prokaryotes > Bacteria > Bacteroidota > Kaistella)
Derived from the reference map by orthology, which does not show that the pathway is active here.
Only part of this genome's gene assignments is listed here.

[Reactions]
- Taurine => 5-L-Glutamyl-taurine. (5-L-Glutamyl)-peptide + Taurine <=> Peptide + 5-L-Glutamyl-taurine (R01687, EC 2.3.2.2). Catalysed by gamma-glutamyltranspeptidase / glutathione hydrolase: ggt (NCTC13489_00932).
- L-Alanine <=> Pyruvate. L-Alanine + NAD+ + H2O <=> Pyruvate + Ammonia + NADH + H+ (R00396, EC 1.4.1.1). Catalysed by alanine dehydrogenase: ald2 (NCTC13489_00876).

The pathway described above: Taurine and hypotaurine metabolism - Kaistella antarctica
KEGG pathway cant00430
Class: Metabolism > Metabolism of other amino acids
